# Methane metabolism - Bergeyella cardium
KEGG pathway bcad00680
Organism: Bergeyella cardium (Prokaryotes > Bacteria > Bacteroidota > Bergeyella)
The steps and any description are KEGG's general ones. This genome's genes are matched to them by orthology.
Class: Metabolism > Energy metabolism

Serine biosynthesis, glycerate-3P => serine (module M00020, partly present):
(1) 3-Phospho-D-glycerate => 3-Phosphonooxypyruvate. 3-Phospho-D-glycerate + NAD+ <=> 3-Phosphonooxypyruvate + NADH + H+ (R01513, EC 1.1.1.95). Catalysed by D-3-phosphoglycerate dehydrogenase / 2-oxoglutarate reductase: DBX24_01120, DBX24_02990.
(2) 3-Phosphonooxypyruvate => O-Phospho-L-serine. O-Phospho-L-serine + 2-Oxoglutarate <=> 3-Phosphonooxypyruvate + L-Glutamate (R04173, EC 2.6.1.52). Catalysed by phosphoserine aminotransferase: serC (DBX24_01125).
(3) O-Phospho-L-serine => L-Serine. Reaction R00582. No gene is listed for this step.

Formaldehyde assimilation, xylulose monophosphate pathway (module M00344, partly present):
(1) Formaldehyde => Glycerone. Reaction R01440. No gene is listed for this step.
(2) Glycerone => Glycerone phosphate. Reaction R01011. No gene is listed for this step.
(3) Glycerone phosphate <=> D-Fructose 1,6-bisphosphate. D-Fructose 1,6-bisphosphate <=> Glycerone phosphate + D-Glyceraldehyde 3-phosphate (R01068, EC 4.1.2.13). Catalysed by fructose-bisphosphate aldolase, class II: fbaA (DBX24_04555).
(4) D-Fructose 1,6-bisphosphate => D-Fructose 6-phosphate. D-Fructose 1,6-bisphosphate + H2O <=> D-Fructose 6-phosphate + Orthophosphate (R00762, EC 3.1.3.11). Catalysed by fructose-1,6-bisphosphatase I: DBX24_06070.

Further reactions:
* Glycine => L-Serine. 5,10-Methylenetetrahydrofolate + Glycine + H2O <=> Tetrahydrofolate + L-Serine (R00945, EC 2.1.2.1). Catalysed by glycine hydroxymethyltransferase: DBX24_07325.
* 2-Phospho-D-glycerate <=> Phosphoenolpyruvate. 2-Phospho-D-glycerate <=> Phosphoenolpyruvate + H2O (R00658, EC 4.2.1.11). Catalysed by enolase 1/2/3: DBX24_03385.
* Oxaloacetate => (S)-Malate. (S)-Malate + NAD+ <=> Oxaloacetate + NADH + H+ (R00342, EC 1.1.1.37). Catalysed by malate dehydrogenase: DBX24_01840.
* Acetate <=> Acetyl phosphate. ATP + Acetate <=> ADP + Acetyl phosphate (R00315, EC 2.7.2.1). Catalysed by acetate kinase: DBX24_04225.
* Acetyl phosphate <=> Acetyl-CoA. Acetyl-CoA + Orthophosphate <=> CoA + Acetyl phosphate (R00230, EC 2.3.1.8). Catalysed by phosphate acetyltransferase: DBX24_04220.
* (2R)-3-Sulfolactate => 3-Sulfopyruvate. (2R)-3-Sulfolactate + NAD+ <=> 3-Sulfopyruvate + NADH + H+ (R07136, EC 1.1.1.37). Catalysed by malate dehydrogenase: DBX24_01840.
* D-Fructose 6-phosphate => D-Fructose 1,6-bisphosphate. ATP + D-Fructose 6-phosphate <=> ADP + D-Fructose 1,6-bisphosphate (R00756, EC 2.7.1.11). Catalysed by 6-phosphofructokinase 1: pfkA (DBX24_00760).
* L-Serine => 5,10-Methylenetetrahydromethanopterin. L-Serine + 5,6,7,8-Tetrahydromethanopterin <=> 5,10-Methylenetetrahydromethanopterin + Glycine + H2O (R09099, EC 2.1.2.1). Catalysed by glycine hydroxymethyltransferase: DBX24_07325.
* 2-Phospho-D-glycerate <=> 3-Phospho-D-glycerate (R01518, EC 5.4.2.12). Catalysed by 2,3-bisphosphoglycerate-independent phosphoglycerate mutase: DBX24_07005.
